16bestgem Nannochloropsis gaditana: stearate biosynthesis IV
Organism: Microchloropsis gaditana
5 reactions and 26 genes.

reaction | equation | compartment | EC | gene rule | PMID
RXN-9548: fatty-acyl-ACP hydrolase | a stearoyl-[acp] + H2O → stearate + a soluble [acyl-carrier protein] + H+ | cytosol | - | (Naga_100113g10) or (Naga_100884g2 and Naga_100017g31 and Naga_100211g2) or (Naga_100017g31) or (Naga_100884g2) or (Naga_100782g1) or (Naga_100884g2 and Naga_100017g31 and Naga_100211g2 and Naga_100782g1) | -
RXN-16380: fatty-acid--CoA ligase (octadecanoate) | stearate + CoA + ATP → stearoyl-CoA + AMP + diphosphate | cytosol | - | (Naga_100025g40) or (Naga_100012g66) or (Naga_100047g8 and Naga_101051g1) or (Naga_100008g73) or (Naga_100014g59) or (Naga_100649g1) or (Naga_100337g3) or (Naga_100713g1) or (Naga_101051g1) or (Naga_100013g47) or (Naga_100120g10) or (Naga_100047g8) or (Naga_100035g43) | -
RXN-9632: 3-oxo-stearoyl-[acyl-carrier protein] synthase | a palmitoyl-[acp] + a malonyl-[acp] + H+ → a 3-oxooctadecanoyl-[acp] + CO2 + a soluble [acyl-carrier protein] | cytosol | - | (Naga_100004g8) or (Naga_100093g2) | -
RXN-9633: 3-oxo-stearoyl-[acyl-carrier protein] reductase | H+ + a 3-oxooctadecanoyl-[acp] + NADPH → a (3R)-3-hydroxyoctadecanoyl-[acp] + NADP+ | cytosol | - | (Naga_100966g2 and Naga_101243g1) or (Naga_100037g12) or (Naga_101735g1) or (Naga_101243g1) or (Naga_100966g2) or (Naga_102434g1) or (Naga_100034g21) | -
RXN-9634: 3-hydroxystearoyl-[acyl-carrier protein] dehydratase | a (3R)-3-hydroxyoctadecanoyl-[acp] → a (2E)-octadec-2-enoyl-[acp] + H2O | cytosol | - | Naga_100113g7 | -